NAD(+) biosynthesis in Erysiphe neolycopersici

Class: Cofactor biosynthesis. Proteins placed by automatic annotation (unreviewed entries).

Sub-pathway: NAD(+) from nicotinamide D-ribonucleotide
Step 1 of 1: nicotinamide-nucleotide adenylyltransferase (EC 2.7.7.1). Genes: OnM2_020084 (A0A420I3A0)
  beta-nicotinamide D-ribonucleotide + ATP + H(+) = diphosphate + NAD(+) [RHEA:21360]

Sub-pathway: nicotinate D-ribonucleotide from nicotinate
Step 1 of 1: nicotinate phosphoribosyltransferase (EC 6.3.4.21). Genes: OnM2_044055 (A0A420HV20)
  5-phospho-alpha-D-ribose 1-diphosphate + nicotinate + ATP + H2O = nicotinate beta-D-ribonucleotide + ADP + phosphate + diphosphate [RHEA:36163]

Sub-pathway: quinolinate from L-kynurenine
Step 1 of 3: kynurenine 3-monooxygenase (EC 1.14.13.9). Genes: BNA4 (OnM2_034069, A0A420HXX3)
  L-kynurenine + NADPH + O2 + H(+) = 3-hydroxy-L-kynurenine + NADP(+) + H2O [RHEA:20545]
Step 2 of 3: kynureninase (EC 3.7.1.3). Genes: BNA5 (OnM2_038022, A0A420HWK7)
  L-kynurenine + H2O = anthranilate + L-alanine + H(+) [RHEA:16813]
  3-hydroxy-L-kynurenine + H2O = 3-hydroxyanthranilate + L-alanine + H(+) [RHEA:25143]
Step 3 of 3: 3-hydroxyanthranilate 3,4-dioxygenase (EC 1.13.11.6). Genes: BNA1 (OnM2_073013, A0A420HJ95)
  3-hydroxyanthranilate + O2 = (2Z,4Z)-2-amino-3-carboxymuconate 6-semialdehyde [RHEA:17953]

Sub-pathway: nicotinate D-ribonucleotide from quinolinate
Step 1 of 1: nicotinate-nucleotide diphosphorylase (carboxylating) (EC 2.4.2.19). Genes: OnM2_077057 (A0A420HHS9)
  nicotinate beta-D-ribonucleotide + CO2 + diphosphate = quinolinate + 5-phospho-alpha-D-ribose 1-diphosphate + 2 H(+) [RHEA:12733]

Sub-pathway: deamido-NAD(+) from nicotinate D-ribonucleotide
Step 1 of 1: nicotinate-nucleotide adenylyltransferase (EC 2.7.7.18); nicotinamide-nucleotide adenylyltransferase (EC 2.7.7.1). Genes: OnM2_055032 (A0A420HRC8)
  nicotinate beta-D-ribonucleotide + ATP + H(+) = deamido-NAD(+) + diphosphate [RHEA:22860]
  beta-nicotinamide D-ribonucleotide + ATP + H(+) = diphosphate + NAD(+) [RHEA:21360]

Sub-pathway: NAD(+) from deamido-NAD(+) (L-Gln route)
Step 1 of 1: NAD(+) synthase (glutamine-hydrolyzing) (EC 6.3.5.1). Genes: OnM2_040020 (A0A420HW23)
  deamido-NAD(+) + L-glutamine + ATP + H2O = L-glutamate + AMP + diphosphate + NAD(+) + H(+) [RHEA:24384]
